Hydrogen sulfide biosynthesis in Martinezella multihospitum

Class: Sulfur metabolism. Proteins placed by automatic annotation (unreviewed entries).

Sub-pathway: sulfite from sulfate
Step 1 of 3: sulfate adenylyltransferase (EC 2.7.7.4). Genes: cysD (GA0061103_2885, A0A1C3UYU1), cysD (GA0061103_0582, A0A1C3XAN5)
  sulfate + ATP + H(+) = adenosine 5'-phosphosulfate + diphosphate [RHEA:18133]
Step 1 of 3: sulfate adenylyltransferase (EC 2.7.7.4); adenylyl-sulfate kinase (EC 2.7.1.25). Genes: cysN (GA0061103_2884, A0A1C3UYV8), cysN (GA0061103_0583, A0A1C3XB04)
  sulfate + ATP + H(+) = adenosine 5'-phosphosulfate + diphosphate [RHEA:18133]
  adenosine 5'-phosphosulfate + ATP = 3'-phosphoadenylyl sulfate + ADP + H(+) [RHEA:24152]
